MapMan bin: Photosynthesis > photophosphorylation > chlororespiration > NADH dehydrogenase-like (NDH) complex > assembly and maintenance > ndhA-specific mRNA splicing factor
Species: Solanum lycopersicum
Database: MapMan bin assignment (MapMan store resource 539)
Identifier: 1.1.8.1.6.1
Parent bin: Photosynthesis > photophosphorylation > chlororespiration > NADH dehydrogenase-like (NDH) complex > assembly and maintenance

Genes assigned to this bin (1):
- LOC101258029 (pentatricopeptide repeat-containing protein At2g35130)
